S-adenosyl-L-methionine biosynthesis in Johnsonella ignava ATCC 51276

Class: Amino-acid biosynthesis. Proteins placed by automatic annotation (unreviewed entries).

Sub-pathway: S-adenosyl-L-methionine from L-methionine
Step 1 of 1: methionine adenosyltransferase (EC 2.5.1.6). Genes: metK (HMPREF9333_00921, G5GH81)
  L-methionine + ATP + H2O = S-adenosyl-L-methionine + phosphate + diphosphate [RHEA:21080]
